MapMan bin: not assigned (part 3 of 4)
Species: Physcomitrium patens
Database: MapMan bin assignment (MapMan 3, cosmoss V1.6)
Identifier: 35
Child terms with annotated genes: not assigned > no ontology (2196); not assigned > unknown (5086)

not assigned > unknown, continued:
Pp1s376_3V6.1, Pp1s42_19V6.4, Pp1s31_335V6.1, Pp1s9_204V6.1, Pp1s51_207V6.1, Pp1s88_45V6.1, Pp1s23_35V6.1, Pp1s78_51V6.1, Pp1s35_328V6.2, Pp1s335_76V6.1, Pp1s114_99V6.3, Pp1s55_270V6.1, Pp1s35_289V6.1, Pp1s48_19V6.1, Pp1s242_50V6.4, Pp1s251_9V6.1, Pp1s133_41V6.2, Pp1s30_141V6.1, Pp1s41_135V6.1, Pp1s336_10V6.1, Pp1s187_93V6.1, Pp1s203_81V6.1, Pp1s258_71V6.2, Pp1s54_13V6.1, Pp1s213_35V6.1,
Pp1s114_175V6.1, Pp1s58_289V6.1, Pp1s134_124V6.1, Pp1s29_322V6.1, Pp1s120_22V6.1, Pp1s375_35V6.1, Pp1s66_49V6.1, Pp1s311_65V6.2, Pp1s331_14V6.1, Pp1s223_107V6.1, Pp1s7_209V6.1, Pp1s7574_1V6.1, Pp1s98_210V6.1, Pp1s134_28V6.1, Pp1s31_65V6.3, Pp1s25_340V6.1, Pp1s183_114V6.1, Pp1s28_60V6.1, Pp1s335_63V6.1, Pp1s43_49V6.6, Pp1s39_350V6.1, Pp1s46_193V6.1, Pp1s32_209V6.1, Pp1s171_35V6.1, Pp1s42_238V6.1,
Pp1s319_44V6.1, Pp1s69_164V6.1, Pp1s157_51V6.2, Pp1s92_62V6.1, Pp1s29_180V6.1, Pp1s134_69V6.1, Pp1s129_53V6.1, Pp1s88_212V6.1, Pp1s69_151V6.1, Pp1s221_58V6.1, Pp1s42_196V6.2, Pp1s4_215V6.2, Pp1s157_51V6.3, Pp1s42_156V6.2, Pp1s10_399V6.1, Pp1s33_40V6.2, Pp1s204_59V6.1, Pp1s79_158V6.4, Pp1s96_110V6.1, Pp1s138_150V6.1, Pp1s335_2V6.1, Pp1s240_78V6.1, Pp1s148_83V6.2, Pp1s133_41V6.1, Pp1s228_70V6.1,
Pp1s28_45V6.1, Pp1s92_44V6.3, Pp1s156_60V6.1, Pp1s264_25V6.1, Pp1s311_78V6.2, Pp1s71_304V6.1, Pp1s83_117V6.1, Pp1s271_29V6.4, Pp1s110_108V6.3, Pp1s78_11V6.1, Pp1s373_38V6.2, Pp1s101_160V6.1, Pp1s264_73V6.1, Pp1s35_40V6.1, Pp1s291_49V6.1, Pp1s19_204V6.2, Pp1s387_18V6.1, Pp1s128_148V6.1, Pp1s126_87V6.1, Pp1s148_151V6.1, Pp1s194_186V6.1, Pp1s126_192V6.1, Pp1s68_56V6.1, Pp1s204_5V6.2, Pp1s66_188V6.1,
Pp1s293_80V6.1, Pp1s209_120V6.4, Pp1s27_171V6.1, Pp1s44_208V6.2, Pp1s47_287V6.1, Pp1s358_28V6.1, Pp1s19_227V6.1, Pp1s23_35V6.2, Pp1s104_54V6.1, Pp1s108_87V6.1, Pp1s49_101V6.1, Pp1s23_229V6.2, Pp1s10_248V6.1, Pp1s141_29V6.2, Pp1s42_207V6.1, Pp1s162_21V6.1, Pp1s19_236V6.1, Pp1s81_109V6.1, Pp1s273_61V6.1, Pp1s242_6V6.1, Pp1s49_248V6.1, Pp1s83_243V6.1, Pp1s57_38V6.1, Pp1s268_9V6.2, Pp1s24_206V6.4,
Pp1s90_215V6.1, Pp1s78_214V6.1, Pp1s37_79V6.1, Pp1s465_9V6.1, Pp1s26_173V6.2, Pp1s207_28V6.1, Pp1s414_23V6.1, Pp1s34_203V6.1, Pp1s45_250V6.1, Pp1s234_73V6.1, Pp1s304_65V6.1, Pp1s184_10V6.1, Pp1s23_324V6.1, Pp1s53_101V6.1, Pp1s26_197V6.1, Pp1s306_7V6.1, Pp1s254_50V6.1, Pp1s248_7V6.1, Pp1s57_130V6.2, Pp1s25_319V6.1, Pp1s114_54V6.1, Pp1s7_127V6.3, Pp1s10_240V6.1, Pp1s274_85V6.1, Pp1s359_2V6.2,
Pp1s314_62V6.1, Pp1s94_114V6.1, Pp1s29_334V6.1, Pp1s61_191V6.2, Pp1s26_97V6.1, Pp1s221_55V6.1, Pp1s263_21V6.1, Pp1s24_182V6.1, Pp1s8_271V6.1, Pp1s91_112V6.1, Pp1s104_27V6.1, Pp1s38_297V6.1, Pp1s223_122V6.1, Pp1s126_198V6.1, Pp1s370_15V6.1, Pp1s41_2V6.1, Pp1s31_141V6.1, Pp1s59_322V6.1, Pp1s133_101V6.2, Pp1s281_127V6.1, Pp1s96_236V6.4, Pp1s56_31V6.1, Pp1s25_365V6.1, Pp1s143_146V6.1, Pp1s143_97V6.1,
Pp1s64_201V6.1, Pp1s98_138V6.1, Pp1s125_34V6.1, Pp1s198_162V6.1, Pp1s13_123V6.3, Pp1s73_41V6.1, Pp1s342_35V6.1, Pp1s46_103V6.1, Pp1s30_122V6.1, Pp1s74_20V6.1, Pp1s131_196V6.1, Pp1s270_16V6.1, Pp1s193_3V6.1, Pp1s9_222V6.1, Pp1s188_69V6.1, Pp1s54_55V6.1, Pp1s65_163V6.1, Pp1s224_95V6.1, Pp1s9_380V6.1, Pp1s101_95V6.4, Pp1s101_95V6.3, Pp1s450_6V6.1, Pp1s20_272V6.1, Pp1s47_241V6.1, Pp1s31_77V6.1,
Pp1s88_5V6.1, Pp1s69_112V6.1, Pp1s110_14V6.1, Pp1s137_262V6.1, Pp1s105_56V6.1, Pp1s51_207V6.2, Pp1s36_1V6.1, Pp1s93_12V6.1, Pp1s65_301V6.1, Pp1s395_51V6.1, Pp1s62_216V6.1, Pp1s48_160V6.1, Pp1s75_170V6.2, Pp1s189_79V6.1, Pp1s70_166V6.1, Pp1s3_568V6.1, Pp1s13_168V6.1, Pp1s35_328V6.1, Pp1s96_144V6.1, Pp1s285_41V6.1, Pp1s38_321V6.1, Pp1s196_106V6.1, Pp1s77_257V6.1, Pp1s15_112V6.1, Pp1s133_127V6.1,
Pp1s438_10V6.1, Pp1s312_37V6.1, Pp1s2_738V6.1, Pp1s178_40V6.2, Pp1s233_90V6.1, Pp1s150_91V6.1, Pp1s69_190V6.2, Pp1s395_51V6.3, Pp1s25_217V6.1, Pp1s241_118V6.1, Pp1s11165_1V6.1, Pp1s379_26V6.1, Pp1s64_214V6.1, Pp1s16_271V6.1, Pp1s402_25V6.2, Pp1s273_65V6.2, Pp1s19_227V6.2, Pp1s39_357V6.1, Pp1s106_138V6.1, Pp1s33_23V6.1, Pp1s61_17V6.1, Pp1s35_148V6.1, Pp1s68_249V6.1, Pp1s36_102V6.1, Pp1s441_33V6.1,
Pp1s47_146V6.1, Pp1s90_97V6.1, Pp1s330_20V6.1, Pp1s211_18V6.1, Pp1s240_110V6.3, Pp1s297_58V6.1, Pp1s379_22V6.1, Pp1s31_134V6.1, Pp1s309_78V6.1, Pp1s87_107V6.1, Pp1s87_103V6.1, Pp1s1_91V6.1, Pp1s256_14V6.2, Pp1s83_214V6.1, Pp1s25_10V6.1, Pp1s263_14V6.1, Pp1s194_97V6.1, Pp1s203_65V6.1, Pp1s58_70V6.1, Pp1s23_98V6.2, Pp1s28_13V6.1, Pp1s62_83V6.1, Pp1s3_586V6.1, Pp1s149_274V6.3, Pp1s17_382V6.1,
Pp1s5151_1V6.1, Pp1s27_371V6.2, Pp1s47_326V6.1, Pp1s136_154V6.3, Pp1s185_7V6.1, Pp1s69_44V6.1, Pp1s154_62V6.1, Pp1s7_393V6.1, Pp1s83_135V6.1, Pp1s204_78V6.1, Pp1s4_412V6.1, Pp1s237_52V6.1, Pp1s9_407V6.3, Pp1s271_6V6.1, Pp1s152_50V6.1, Pp1s33_404V6.1, Pp1s71_283V6.1, Pp1s44_179V6.2, Pp1s31_143V6.1, Pp1s70_275V6.1, Pp1s448_23V6.1, Pp1s87_47V6.2, Pp1s28_330V6.1, Pp1s105_45V6.1, Pp1s156_123V6.2,
Pp1s31_161V6.1, Pp1s194_97V6.2, Pp1s51_261V6.1, Pp1s206_51V6.1, Pp1s114_166V6.1, Pp1s88_212V6.3, Pp1s96_125V6.1, Pp1s265_32V6.1, Pp1s358_25V6.1, Pp1s38_293V6.1, Pp1s143_10V6.1, Pp1s103_23V6.1, Pp1s135_117V6.1, Pp1s406_24V6.1, Pp1s35_249V6.2, Pp1s9_212V6.2, Pp1s540_6V6.1, Pp1s56_234V6.1, Pp1s170_1V6.1, Pp1s162_117V6.1, Pp1s429_31V6.2, Pp1s229_22V6.2, Pp1s21_257V6.1, Pp1s41_288V6.1, Pp1s83_159V6.1,
Pp1s35_262V6.1, Pp1s74_108V6.1, Pp1s207_10V6.1, Pp1s178_89V6.1, Pp1s252_12V6.3, Pp1s391_5V6.1, Pp1s229_17V6.1, Pp1s194_12V6.2, Pp1s78_29V6.1, Pp1s258_71V6.3, Pp1s14_202V6.1, Pp1s10_179V6.1, Pp1s54_283V6.1, Pp1s49_87V6.1, Pp1s42_185V6.1, Pp1s155_86V6.2, Pp1s480_1V6.2, Pp1s5_248V6.1, Pp1s57_35V6.1, Pp1s238_33V6.1, Pp1s16_378V6.1, Pp1s7_248V6.1, Pp1s241_62V6.1, Pp1s188_12V6.1, Pp1s184_59V6.1,
Pp1s215_90V6.1, Pp1s84_48V6.1, Pp1s101_95V6.2, Pp1s191_76V6.1, Pp1s34_438V6.1, Pp1s80_84V6.1, Pp1s324_21V6.1, Pp1s23_193V6.1, Pp1s41_130V6.1, Pp1s228_35V6.1, Pp1s239_44V6.1, Pp1s38_22V6.1, Pp1s96_109V6.1, Pp1s121_123V6.1, Pp1s70_213V6.1, Pp1s46_66V6.1, Pp1s189_19V6.2, Pp1s195_99V6.1, Pp1s334_52V6.1, Pp1s477_4V6.3, Pp1s363_26V6.2, Pp1s156_176V6.1, Pp1s2_275V6.1, Pp1s224_127V6.3, Pp1s222_100V6.1,
Pp1s141_134V6.1, Pp1s283_81V6.1, Pp1s122_25V6.1, Pp1s124_13V6.1, Pp1s63_215V6.1, Pp1s249_55V6.1, Pp1s29_166V6.1, Pp1s48_105V6.1, Pp1s31_72V6.1, Pp1s148_130V6.1, Pp1s108_87V6.2, Pp1s271_29V6.1, Pp1s359_2V6.3, Pp1s14_320V6.1, Pp1s57_64V6.1, Pp1s73_217V6.2, Pp1s459_1V6.1, Pp1s122_109V6.2, Pp1s20_335V6.1, Pp1s194_36V6.1, Pp1s278_22V6.1, Pp1s226_35V6.1, Pp1s19_32V6.1, Pp1s231_10V6.2, Pp1s355_56V6.1,
Pp1s63_81V6.1, Pp1s120_116V6.2, Pp1s17_366V6.1, Pp1s266_64V6.1, Pp1s166_98V6.1, Pp1s9_100V6.1, Pp1s123_148V6.2, Pp1s279_34V6.1, Pp1s122_25V6.3, Pp1s162_11V6.1, Pp1s496_8V6.1, Pp1s322_40V6.1, Pp1s59_98V6.1, Pp1s162_113V6.1, Pp1s304_37V6.1, Pp1s38_136V6.1, Pp1s223_118V6.1, Pp1s245_41V6.1, Pp1s188_28V6.1, Pp1s162_62V6.1, Pp1s1_532V6.1, Pp1s17_381V6.2, Pp1s70_211V6.1, Pp1s64_203V6.1, Pp1s111_160V6.1,
Pp1s76_78V6.1, Pp1s312_46V6.1, Pp1s20_103V6.1, Pp1s263_19V6.1, Pp1s192_53V6.1, Pp1s149_177V6.3, Pp1s21_285V6.1, Pp1s84_6V6.1, Pp1s75_231V6.2, Pp1s125_6V6.1, Pp1s192_69V6.1, Pp1s63_105V6.1, Pp1s112_103V6.1, Pp1s249_29V6.1, Pp1s10_174V6.1, Pp1s231_10V6.1, Pp1s313_100V6.1, Pp1s152_75V6.1, Pp1s16_340V6.1, Pp1s490_18V6.1, Pp1s48_122V6.4, Pp1s276_97V6.3, Pp1s246_78V6.1, Pp1s36_286V6.1, Pp1s51_234V6.1,
Pp1s276_97V6.2, Pp1s66_10V6.1, Pp1s334_78V6.1, Pp1s14_153V6.1, Pp1s379_36V6.1, Pp1s141_95V6.2, Pp1s49_272V6.1, Pp1s49_40V6.1, Pp1s90_158V6.1, Pp1s429_7V6.1, Pp1s269_55V6.2, Pp1s194_13V6.2, Pp1s7_121V6.1, Pp1s258_37V6.2, Pp1s204_97V6.2, Pp1s39_369V6.1, Pp1s311_52V6.1, Pp1s189_20V6.1, Pp1s191_84V6.1, Pp1s237_2V6.1, Pp1s70_215V6.1, Pp1s286_44V6.3, Pp1s61_195V6.1, Pp1s40_45V6.1, Pp1s68_273V6.1,
Pp1s44_221V6.1, Pp1s171_138V6.1, Pp1s391_25V6.1, Pp1s190_70V6.1, Pp1s61_208V6.1, Pp1s126_198V6.2, Pp1s134_68V6.1, Pp1s255_63V6.1, Pp1s196_65V6.2, Pp1s387_45V6.2, Pp1s68_105V6.1, Pp1s165_106V6.3, Pp1s7_253V6.2, Pp1s32_338V6.3, Pp1s151_80V6.1, Pp1s218_20V6.1, Pp1s15_433V6.6, Pp1s311_73V6.1, Pp1s102_143V6.1, Pp1s56_227V6.1, Pp1s3_467V6.1, Pp1s84_250V6.1, Pp1s402_20V6.1, Pp1s57_109V6.1, Pp1s150_84V6.2,
Pp1s344_26V6.5, Pp1s34_86V6.1, Pp1s191_67V6.1, Pp1s29_116V6.1, Pp1s308_33V6.1, Pp1s313_27V6.1, Pp1s29_338V6.1, Pp1s162_139V6.1, Pp1s334_31V6.1, Pp1s424_28V6.1, Pp1s294_73V6.2, Pp1s108_75V6.1, Pp1s49_42V6.1, Pp1s189_50V6.2, Pp1s25_68V6.1, Pp1s11_386V6.2, Pp1s378_26V6.1, Pp1s119_48V6.2, Pp1s24_131V6.1, Pp1s48_126V6.1, Pp1s133_35V6.1, Pp1s14_317V6.1, Pp1s118_140V6.1, Pp1s51_43V6.1, Pp1s34_47V6.2,
Pp1s30_232V6.1, Pp1s212_30V6.1, Pp1s47_118V6.1, Pp1s332_25V6.1, Pp1s58_151V6.1, Pp1s311_71V6.1, Pp1s28_104V6.1, Pp1s15_182V6.1, Pp1s303_24V6.1, Pp1s44_208V6.1, Pp1s29_220V6.2, Pp1s56_173V6.1, Pp1s303_34V6.1, Pp1s139_78V6.1, Pp1s212_34V6.1, Pp1s161_105V6.1, Pp1s114_140V6.1, Pp1s109_35V6.2, Pp1s97_81V6.1, Pp1s2_117V6.1, Pp1s202_116V6.1, Pp1s359_27V6.1, Pp1s28_120V6.1, Pp1s42_246V6.1, Pp1s140_64V6.1,
Pp1s67_154V6.1, Pp1s142_114V6.1, Pp1s115_36V6.1, Pp1s112_31V6.1, Pp1s142_54V6.2, Pp1s59_365V6.1, Pp1s15_49V6.1, Pp1s138_69V6.1, Pp1s18_8V6.1, Pp1s51_78V6.2, Pp1s7_489V6.1, Pp1s143_48V6.2, Pp1s427_23V6.1, Pp1s263_25V6.1, Pp1s80_14V6.1, Pp1s119_116V6.1, Pp1s70_244V6.2, Pp1s78_141V6.2, Pp1s115_78V6.1, Pp1s488_7V6.1, Pp1s304_34V6.1, Pp1s123_152V6.1, Pp1s133_127V6.2, Pp1s108_9V6.1, Pp1s111_138V6.1,
Pp1s28_211V6.1, Pp1s2_811V6.1, Pp1s333_11V6.1, Pp1s5_92V6.1, Pp1s235_65V6.2, Pp1s58_244V6.1, Pp1s264_42V6.1, Pp1s387_49V6.1, Pp1s348_22V6.1, Pp1s64_221V6.1, Pp1s97_204V6.1, Pp1s228_54V6.1, Pp1s38_287V6.2, Pp1s127_20V6.1, Pp1s218_52V6.1, Pp1s408_31V6.1, Pp1s212_26V6.2, Pp1s16_349V6.1, Pp1s331_37V6.1, Pp1s121_53V6.1, Pp1s138_114V6.1, Pp1s341_84V6.1, Pp1s185_38V6.1, Pp1s312_44V6.1, Pp1s229_22V6.1,
Pp1s224_124V6.1, Pp1s149_10V6.1, Pp1s405_7V6.1, Pp1s225_89V6.2, Pp1s159_34V6.1, Pp1s1_350V6.1, Pp1s192_6V6.1, Pp1s20_93V6.1, Pp1s77_293V6.3, Pp1s1_793V6.2, Pp1s34_456V6.1, Pp1s326_24V6.1, Pp1s143_104V6.1, Pp1s308_32V6.1, Pp1s126_26V6.2, Pp1s55_231V6.4, Pp1s175_78V6.2, Pp1s81_58V6.1, Pp1s263_35V6.1, Pp1s221_74V6.1, Pp1s104_96V6.1, Pp1s305_38V6.1, Pp1s42_197V6.1, Pp1s50_92V6.1, Pp1s73_205V6.1,
Pp1s534_1V6.3, Pp1s74_43V6.1, Pp1s247_38V6.1, Pp1s7_95V6.1, Pp1s28_151V6.1, Pp1s407_46V6.1, Pp1s15_229V6.1, Pp1s89_32V6.2, Pp1s133_109V6.1, Pp1s207_107V6.1, Pp1s131_65V6.1, Pp1s45_48V6.1, Pp1s61_268V6.1, Pp1s164_92V6.3, Pp1s169_76V6.1, Pp1s40_71V6.1, Pp1s71_106V6.1, Pp1s240_77V6.2, Pp1s19_93V6.1, Pp1s220_53V6.1, Pp1s324_18V6.1, Pp1s271_30V6.1, Pp1s53_168V6.1, Pp1s181_57V6.5, Pp1s158_178V6.1,
Pp1s271_57V6.1, Pp1s60_81V6.1, Pp1s171_111V6.1, Pp1s34_379V6.2, Pp1s7_359V6.5, Pp1s130_242V6.1, Pp1s58_203V6.1, Pp1s62_226V6.1, Pp1s78_28V6.4, Pp1s429_16V6.1, Pp1s182_93V6.1, Pp1s156_111V6.1, Pp1s135_111V6.1, Pp1s178_138V6.1, Pp1s85_96V6.1, Pp1s3_554V6.1, Pp1s47_196V6.1, Pp1s169_145V6.1, Pp1s92_76V6.3, Pp1s60_238V6.1, Pp1s478_14V6.1, Pp1s96_93V6.1, Pp1s131_23V6.1, Pp1s55_166V6.1, Pp1s13_179V6.2,
Pp1s36_295V6.1, Pp1s99_109V6.1, Pp1s259_1V6.1, Pp1s343_62V6.1, Pp1s205_19V6.2, Pp1s174_40V6.1, Pp1s12_194V6.1, Pp1s83_189V6.1, Pp1s315_40V6.1, Pp1s34_26V6.1, Pp1s275_99V6.1, Pp1s254_73V6.1, Pp1s197_11V6.1, Pp1s34_53V6.1, Pp1s9_334V6.1, Pp1s9_355V6.1, Pp1s43_49V6.4, Pp1s10_202V6.1, Pp1s332_28V6.1, Pp1s190_92V6.2, Pp1s56_26V6.1, Pp1s98_214V6.3, Pp1s173_65V6.1, Pp1s31_39V6.1, Pp1s458_12V6.2,
Pp1s109_192V6.1, Pp1s18_81V6.1, Pp1s172_75V6.1, Pp1s12_226V6.1, Pp1s83_30V6.1, Pp1s207_101V6.1, Pp1s69_206V6.2, Pp1s198_115V6.1, Pp1s376_54V6.1, Pp1s6_190V6.1, Pp1s134_120V6.1, Pp1s1_542V6.1, Pp1s177_17V6.1, Pp1s30_146V6.1, Pp1s17_256V6.1, Pp1s118_163V6.1, Pp1s166_99V6.1, Pp1s55_95V6.1, Pp1s22_273V6.1, Pp1s13_179V6.1, Pp1s465_25V6.1, Pp1s23_271V6.1, Pp1s44_143V6.1, Pp1s23_340V6.2, Pp1s11_383V6.1,
Pp1s389_8V6.1, Pp1s84_144V6.1, Pp1s387_7V6.1, Pp1s230_73V6.1, Pp1s163_80V6.1, Pp1s3_632V6.1, Pp1s42_245V6.1, Pp1s323_86V6.1, Pp1s26_164V6.1, Pp1s192_79V6.1, Pp1s148_61V6.1, Pp1s22_184V6.2, Pp1s192_53V6.2, Pp1s216_69V6.1, Pp1s67_154V6.2, Pp1s477_4V6.1, Pp1s101_183V6.1, Pp1s42_236V6.1, Pp1s18_90V6.1, Pp1s120_75V6.1, Pp1s55_317V6.1, Pp1s117_54V6.1, Pp1s68_79V6.1, Pp1s14_36V6.1, Pp1s8_187V6.1,
Pp1s6_147V6.1, Pp1s33_40V6.5, Pp1s109_145V6.1, Pp1s56_222V6.1, Pp1s17_316V6.2, Pp1s465_19V6.1, Pp1s7_125V6.1, Pp1s265_32V6.2, Pp1s129_115V6.1, Pp1s83_229V6.1, Pp1s154_64V6.1, Pp1s15_437V6.1, Pp1s240_43V6.1, Pp1s13_136V6.1, Pp1s327_54V6.2, Pp1s174_66V6.2, Pp1s178_19V6.2, Pp1s221_75V6.2, Pp1s46_176V6.3, Pp1s135_56V6.1, Pp1s67_173V6.1, Pp1s70_58V6.2, Pp1s25_89V6.2, Pp1s47_321V6.1, Pp1s4_248V6.2,
Pp1s242_40V6.1, Pp1s271_29V6.3, Pp1s22_263V6.2, Pp1s15_150V6.1, Pp1s39_285V6.1, Pp1s158_119V6.1, Pp1s459_2V6.1, Pp1s35_161V6.1, Pp1s54_131V6.1, Pp1s149_129V6.1, Pp1s276_76V6.1, Pp1s175_78V6.1, Pp1s141_10V6.2, Pp1s133_17V6.2, Pp1s240_56V6.1, Pp1s205_43V6.1, Pp1s127_94V6.1, Pp1s120_57V6.2, Pp1s22_184V6.1, Pp1s39_351V6.1, Pp1s47_223V6.1, Pp1s96_99V6.1, Pp1s236_34V6.1, Pp1s219_42V6.1, Pp1s3_488V6.1,
Pp1s193_55V6.1, Pp1s44_325V6.1, Pp1s164_60V6.1, Pp1s35_353V6.1, Pp1s14_49V6.1, Pp1s67_238V6.1, Pp1s136_209V6.1, Pp1s28_391V6.1, Pp1s14_317V6.2, Pp1s105_29V6.1, Pp1s17_91V6.1, Pp1s174_92V6.1, Pp1s355_65V6.1, Pp1s198_51V6.1, Pp1s197_69V6.1, Pp1s15_33V6.1, Pp1s241_42V6.1, Pp1s324_44V6.5, Pp1s455_8V6.1, Pp1s97_270V6.1, Pp1s291_6V6.1, Pp1s67_149V6.1, Pp1s283_27V6.1, Pp1s226_102V6.1, Pp1s130_272V6.2,
Pp1s171_156V6.1, Pp1s169_57V6.1, Pp1s147_63V6.1, Pp1s21_350V6.1, Pp1s6_22V6.1, Pp1s15_467V6.1, Pp1s91_93V6.2, Pp1s48_226V6.1, Pp1s311_78V6.1, Pp1s34_238V6.1, Pp1s3_12V6.1, Pp1s387_11V6.2, Pp1s54_243V6.1, Pp1s47_201V6.1, Pp1s24_231V6.1, Pp1s18_312V6.1, Pp1s53_181V6.1, Pp1s89_56V6.1, Pp1s440_14V6.1, Pp1s123_85V6.1, Pp1s195_13V6.1, Pp1s35_49V6.1, Pp1s184_78V6.1, Pp1s85_20V6.1, Pp1s28_328V6.2,
Pp1s65_244V6.1, Pp1s39_337V6.1, Pp1s266_65V6.1, Pp1s92_122V6.1, Pp1s159_85V6.3, Pp1s101_172V6.1, Pp1s110_89V6.1, Pp1s279_24V6.1, Pp1s5_329V6.2, Pp1s39_247V6.1, Pp1s327_54V6.1, Pp1s523_22V6.1, Pp1s3_605V6.1, Pp1s123_47V6.2, Pp1s218_84V6.1, Pp1s84_219V6.1, Pp1s306_59V6.1, Pp1s22_274V6.1, Pp1s13_428V6.1, Pp1s155_77V6.1, Pp1s3_198V6.1, Pp1s323_51V6.4, Pp1s15_97V6.1, Pp1s153_106V6.2, Pp1s118_125V6.1,
Pp1s67_16V6.1, Pp1s42_178V6.1, Pp1s17_307V6.1, Pp1s170_10V6.1, Pp1s303_20V6.1, Pp1s362_15V6.1, Pp1s192_75V6.1, Pp1s317_15V6.1, Pp1s33_79V6.1, Pp1s84_178V6.1, Pp1s30_242V6.1, Pp1s190_65V6.1, Pp1s59_56V6.1, Pp1s42_19V6.2, Pp1s107_11V6.1, Pp1s138_181V6.1, Pp1s402_48V6.1, Pp1s254_28V6.1, Pp1s194_171V6.1, Pp1s285_2V6.1, Pp1s10_248V6.2, Pp1s4_138V6.1, Pp1s83_251V6.1, Pp1s352_53V6.1, Pp1s150_112V6.1,
Pp1s192_70V6.3, Pp1s306_66V6.1, Pp1s242_50V6.2, Pp1s152_130V6.1, Pp1s30_163V6.1, Pp1s239_60V6.1, Pp1s165_106V6.2, Pp1s180_25V6.2, Pp1s160_150V6.1, Pp1s101_192V6.1, Pp1s149_260V6.1, Pp1s249_28V6.1, Pp1s13_217V6.1, Pp1s351_14V6.1, Pp1s387_48V6.1, Pp1s119_48V6.1, Pp1s343_16V6.1, Pp1s268_9V6.1, Pp1s29_108V6.1, Pp1s3146_1V6.1, Pp1s155_80V6.1, Pp1s152_151V6.1, Pp1s191_44V6.1, Pp1s29_334V6.2, Pp1s317_8V6.1,
Pp1s43_131V6.1, Pp1s202_43V6.1, Pp1s41_5V6.1, Pp1s20_113V6.1, Pp1s12_231V6.1, Pp1s88_92V6.1, Pp1s241_92V6.1, Pp1s37_67V6.1, Pp1s27_376V6.1, Pp1s7_40V6.2, Pp1s339_13V6.1, Pp1s75_39V6.1, Pp1s41_1V6.1, Pp1s86_146V6.1, Pp1s22_204V6.1, Pp1s128_151V6.1, Pp1s174_5V6.1, Pp1s122_80V6.1, Pp1s36_296V6.1, Pp1s376_36V6.1, Pp1s88_103V6.1, Pp1s102_16V6.1, Pp1s17_100V6.1, Pp1s185_38V6.2, Pp1s84_213V6.1,
Pp1s31_283V6.1, Pp1s251_76V6.1, Pp1s50_31V6.1, Pp1s31_214V6.2, Pp1s185_81V6.1, Pp1s89_68V6.1, Pp1s11_99V6.1, Pp1s138_114V6.2, Pp1s263_29V6.1, Pp1s1_225V6.1, Pp1s115_190V6.1, Pp1s81_123V6.1, Pp1s80_122V6.1, Pp1s349_14V6.1, Pp1s30_293V6.1, Pp1s150_25V6.1, Pp1s18_297V6.1, Pp1s417_26V6.1, Pp1s59_15V6.1, Pp1s123_140V6.2, Pp1s1_350V6.3, Pp1s180_120V6.1, Pp1s120_105V6.1, Pp1s1_789V6.1, Pp1s78_7V6.1,
Pp1s159_11V6.1, Pp1s72_256V6.1, Pp1s18_139V6.2, Pp1s330_22V6.2, Pp1s355_18V6.1, Pp1s64_22V6.1, Pp1s134_164V6.1, Pp1s225_71V6.1, Pp1s314_50V6.1, Pp1s40_10V6.1, Pp1s93_67V6.2, Pp1s8_179V6.2, Pp1s126_118V6.2, Pp1s68_153V6.1, Pp1s242_31V6.1, Pp1s126_71V6.1, Pp1s198_141V6.1, Pp1s129_63V6.1, Pp1s159_80V6.1, Pp1s112_133V6.1, Pp1s197_21V6.1, Pp1s10_129V6.1, Pp1s141_95V6.1, Pp1s221_76V6.1, Pp1s48_150V6.1,
Pp1s83_168V6.1, Pp1s262_43V6.1, Pp1s229_8V6.4, Pp1s83_144V6.2, Pp1s46_114V6.2, Pp1s78_5V6.1, Pp1s239_31V6.2, Pp1s22_201V6.1, Pp1s126_39V6.1, Pp1s48_255V6.1, Pp1s195_47V6.1, Pp1s65_156V6.1, Pp1s32_158V6.1, Pp1s381_25V6.1, Pp1s219_67V6.1, Pp1s230_39V6.1, Pp1s23_215V6.1, Pp1s165_106V6.1, Pp1s47_175V6.1, Pp1s7_424V6.1, Pp1s230_66V6.1, Pp1s252_67V6.2, Pp1s425_19V6.1, Pp1s66_107V6.1, Pp1s259_41V6.1,
Pp1s164_60V6.2, Pp1s1_848V6.2, Pp1s311_15V6.1, Pp1s83_241V6.1, Pp1s27_231V6.1, Pp1s309_61V6.1, Pp1s459_2V6.2, Pp1s49_235V6.1, Pp1s49_273V6.1, Pp1s115_80V6.1, Pp1s299_37V6.1, Pp1s14_434V6.1, Pp1s44_276V6.1, Pp1s101_116V6.3, Pp1s14_175V6.1, Pp1s203_70V6.1, Pp1s218_22V6.4, Pp1s20_21V6.2, Pp1s180_30V6.1, Pp1s80_181V6.1, Pp1s536_7V6.1, Pp1s52_66V6.1, Pp1s74_131V6.1, Pp1s81_134V6.1, Pp1s209_120V6.6,
Pp1s28_412V6.1, Pp1s162_142V6.1, Pp1s61_265V6.2, Pp1s36_230V6.4, Pp1s138_166V6.1, Pp1s34_313V6.1, Pp1s42_274V6.1, Pp1s125_24V6.1, Pp1s103_93V6.1, Pp1s240_19V6.1, Pp1s91_39V6.1, Pp1s333_57V6.1, Pp1s63_149V6.1, Pp1s88_44V6.1, Pp1s104_102V6.1, Pp1s171_111V6.3, Pp1s106_183V6.1, Pp1s357_24V6.2, Pp1s63_120V6.1, Pp1s128_48V6.1, Pp1s65_233V6.1, Pp1s265_23V6.1, Pp1s83_105V6.1, Pp1s402_25V6.1, Pp1s22_17V6.1,
Pp1s25_373V6.1, Pp1s93_184V6.1, Pp1s254_73V6.2, Pp1s139_13V6.2, Pp1s116_157V6.2, Pp1s100_30V6.1, Pp1s14_179V6.3, Pp1s4_66V6.2, Pp1s21_398V6.1, Pp1s35_182V6.1, Pp1s24_116V6.2, Pp1s23_128V6.1, Pp1s34_176V6.1, Pp1s70_155V6.1, Pp1s1_528V6.1, Pp1s224_123V6.2, Pp1s28_282V6.1, Pp1s7_421V6.1, Pp1s177_49V6.1, Pp1s402_20V6.2, Pp1s13_123V6.2, Pp1s341_52V6.1, Pp1s270_16V6.2, Pp1s362_10V6.1, Pp1s10_72V6.1,
Pp1s38_295V6.1, Pp1s72_180V6.2, Pp1s17_124V6.1, Pp1s116_33V6.1, Pp1s202_1V6.1, Pp1s66_116V6.1, Pp1s362_28V6.1, Pp1s112_191V6.1, Pp1s336_71V6.1, Pp1s60_69V6.1, Pp1s439_15V6.2, Pp1s28_408V6.1, Pp1s55_251V6.1, Pp1s33_393V6.4, Pp1s166_108V6.2, Pp1s47_245V6.2, Pp1s246_126V6.1, Pp1s88_194V6.1, Pp1s372_18V6.1, Pp1s143_20V6.1, Pp1s257_90V6.3, Pp1s173_145V6.1, Pp1s219_52V6.1, Pp1s44_106V6.1, Pp1s217_20V6.1,
Pp1s245_99V6.1, Pp1s101_29V6.1, Pp1s52_105V6.1, Pp1s69_221V6.1, Pp1s363_44V6.1, Pp1s163_93V6.1, Pp1s284_27V6.1, Pp1s47_89V6.1, Pp1s338_9V6.1, Pp1s36_317V6.1, Pp1s197_54V6.1, Pp1s307_12V6.1, Pp1s74_120V6.1, Pp1s197_89V6.1, Pp1s29_47V6.2, Pp1s47_94V6.4, Pp1s274_80V6.1, Pp1s32_42V6.1, Pp1s148_31V6.1, Pp1s126_171V6.1, Pp1s81_250V6.1, Pp1s336_69V6.1, Pp1s337_12V6.1, Pp1s23_262V6.1, Pp1s161_107V6.2,
Pp1s326_43V6.1, Pp1s136_44V6.1, Pp1s114_23V6.1, Pp1s16_27V6.1, Pp1s3_92V6.1, Pp1s9_164V6.3, Pp1s45_25V6.3, Pp1s31_153V6.1, Pp1s293_70V6.1, Pp1s1_422V6.1, Pp1s91_170V6.3, Pp1s48_228V6.1, Pp1s114_32V6.1, Pp1s62_200V6.1, Pp1s164_92V6.1, Pp1s13_117V6.1, Pp1s283_86V6.1, Pp1s82_149V6.1, Pp1s7_359V6.3, Pp1s150_92V6.1, Pp1s83_219V6.1, Pp1s271_20V6.1, Pp1s149_125V6.1, Pp1s15_433V6.4, Pp1s100_243V6.1,
Pp1s42_84V6.1, Pp1s241_77V6.1, Pp1s33_393V6.5, Pp1s152_10V6.1, Pp1s209_120V6.3, Pp1s179_20V6.1, Pp1s272_35V6.1, Pp1s125_13V6.1, Pp1s38_285V6.1, Pp1s5_324V6.1, Pp1s84_251V6.1, Pp1s134_34V6.1, Pp1s74_78V6.1, Pp1s12_143V6.1, Pp1s158_121V6.1, Pp1s60_268V6.1, Pp1s74_22V6.1, Pp1s9_370V6.1, Pp1s149_274V6.1, Pp1s452_21V6.1, Pp1s132_149V6.2, Pp1s34_253V6.1, Pp1s101_203V6.1, Pp1s242_75V6.1, Pp1s145_70V6.2,
Pp1s4_62V6.2, Pp1s68_150V6.1, Pp1s139_77V6.1, Pp1s201_84V6.1, Pp1s252_55V6.1, Pp1s308_34V6.1, Pp1s376_2V6.1, Pp1s55_244V6.1, Pp1s138_9V6.1, Pp1s42_19V6.1, Pp1s22_153V6.2, Pp1s233_35V6.1, Pp1s57_215V6.1, Pp1s33_404V6.2, Pp1s110_108V6.2, Pp1s132_149V6.1, Pp1s265_21V6.1, Pp1s2_12V6.1, Pp1s86_218V6.2, Pp1s198_35V6.1, Pp1s227_74V6.1, Pp1s225_50V6.1, Pp1s105_57V6.1, Pp1s153_101V6.1, Pp1s213_14V6.1,
Pp1s167_126V6.2, Pp1s115_59V6.2, Pp1s42_276V6.1, Pp1s137_209V6.1, Pp1s3_438V6.2, Pp1s89_46V6.1, Pp1s262_24V6.1, Pp1s13_33V6.2, Pp1s54_244V6.1, Pp1s17_221V6.1, Pp1s173_33V6.1, Pp1s117_53V6.1, Pp1s147_2V6.1, Pp1s460_11V6.1, Pp1s173_33V6.2, Pp1s384_6V6.1, Pp1s155_13V6.1, Pp1s104_16V6.1, Pp1s351_33V6.1, Pp1s15_330V6.1, Pp1s41_308V6.1, Pp1s59_369V6.1, Pp1s39_366V6.1, Pp1s78_22V6.1, Pp1s219_78V6.1,
Pp1s237_52V6.3, Pp1s359_39V6.1, Pp1s196_65V6.1, Pp1s65_268V6.1, Pp1s347_31V6.1, Pp1s412_20V6.1, Pp1s54_237V6.1, Pp1s105_190V6.2, Pp1s370_53V6.1, Pp1s127_21V6.1, Pp1s64_46V6.1, Pp1s37_35V6.1, Pp1s240_88V6.1, Pp1s51_16V6.2, Pp1s232_40V6.1, Pp1s133_27V6.1, Pp1s54_192V6.1, Pp1s145_30V6.1, Pp1s426_34V6.1, Pp1s407_41V6.1, Pp1s217_80V6.1, Pp1s68_228V6.1, Pp1s45_212V6.1, Pp1s83_49V6.1, Pp1s348_20V6.1,
Pp1s129_28V6.2, Pp1s246_119V6.1, Pp1s49_273V6.3, Pp1s14_311V6.2, Pp1s460_21V6.1, Pp1s186_46V6.1, Pp1s34_170V6.1, Pp1s17_139V6.2, Pp1s31_129V6.2, Pp1s9176_1V6.1, Pp1s25_243V6.2, Pp1s84_210V6.1, Pp1s376_3V6.2, Pp1s210_84V6.1, Pp1s57_64V6.2, Pp1s84_84V6.1, Pp1s144_64V6.1, Pp1s459_8V6.1, Pp1s45_15V6.1, Pp1s411_22V6.2, Pp1s87_193V6.1, Pp1s7_432V6.1, Pp1s221_75V6.1, Pp1s33_393V6.1, Pp1s84_48V6.2,
Pp1s207_52V6.3, Pp1s115_171V6.1, Pp1s337_39V6.1, Pp1s159_85V6.4, Pp1s44_179V6.4, Pp1s22_64V6.1, Pp1s72_290V6.1, Pp1s34_180V6.2, Pp1s38_335V6.1, Pp1s269_87V6.1, Pp1s234_67V6.1, Pp1s352_17V6.1, Pp1s131_197V6.1, Pp1s13_319V6.1, Pp1s158_153V6.1, Pp1s48_122V6.2, Pp1s71_353V6.1, Pp1s197_85V6.1, Pp1s276_65V6.1, Pp1s376_46V6.1, Pp1s51_314V6.3, Pp1s389_19V6.1, Pp1s36_242V6.1, Pp1s63_215V6.2, Pp1s92_91V6.1,
Pp1s160_80V6.1, Pp1s303_50V6.1, Pp1s7_423V6.1, Pp1s91_170V6.2, Pp1s176_116V6.1, Pp1s74_139V6.1, Pp1s77_293V6.1, Pp1s148_83V6.1, Pp1s414_23V6.3, Pp1s107_180V6.1, Pp1s47_94V6.3, Pp1s88_210V6.1, Pp1s29_96V6.1, Pp1s193_54V6.1, Pp1s62_120V6.1, Pp1s22_49V6.1, Pp1s201_5V6.1, Pp1s224_78V6.1, Pp1s352_50V6.1, Pp1s10_395V6.1, Pp1s263_72V6.1, Pp1s236_43V6.1, Pp1s69_64V6.1, Pp1s13_230V6.1, Pp1s112_233V6.1,
Pp1s20_123V6.1, Pp1s31_143V6.2, Pp1s127_36V6.1, Pp1s246_9V6.1, Pp1s144_25V6.1, Pp1s16_357V6.2, Pp1s47_1V6.1, Pp1s35_11V6.1, Pp1s215_12V6.3, Pp1s28_67V6.1, Pp1s220_84V6.3, Pp1s46_241V6.1, Pp1s30_137V6.1, Pp1s215_103V6.1, Pp1s220_85V6.1, Pp1s1_828V6.1, Pp1s86_80V6.1, Pp1s357_33V6.1, Pp1s302_35V6.4, Pp1s230_66V6.2, Pp1s406_12V6.1, Pp1s311_63V6.1, Pp1s33_342V6.1, Pp1s112_134V6.1, Pp1s169_89V6.1,
Pp1s109_57V6.1, Pp1s101_80V6.1, Pp1s3_412V6.1, Pp1s52_171V6.1, Pp1s471_22V6.1, Pp1s102_148V6.1, Pp1s309_62V6.1, Pp1s76_146V6.1, Pp1s88_64V6.1, Pp1s150_127V6.1, Pp1s167_13V6.1, Pp1s19_224V6.1, Pp1s302_35V6.2, Pp1s129_104V6.1, Pp1s170_1V6.2, Pp1s98_148V6.1, Pp1s240_29V6.3, Pp1s411_2V6.1, Pp1s96_118V6.1, Pp1s105_137V6.1, Pp1s29_277V6.2, Pp1s190_86V6.1, Pp1s302_38V6.1, Pp1s417_25V6.1, Pp1s126_26V6.1,
Pp1s4_248V6.1, Pp1s19_64V6.1, Pp1s67_171V6.1, Pp1s155_109V6.1, Pp1s144_100V6.1, Pp1s166_111V6.1, Pp1s7_253V6.1, Pp1s268_77V6.2, Pp1s41_16V6.1, Pp1s13_12V6.1, Pp1s80_119V6.1, Pp1s61_4V6.1, Pp1s7_359V6.4, Pp1s30_33V6.1, Pp1s7_55V6.1, Pp1s59_67V6.1, Pp1s344_26V6.2, Pp1s9_160V6.1, Pp1s14_305V6.1, Pp1s155_107V6.2, Pp1s28_403V6.1, Pp1s300_57V6.1, Pp1s4_414V6.2, Pp1s27_321V6.1, Pp1s33_40V6.4,
Pp1s1_438V6.1, Pp1s56_97V6.1, Pp1s275_104V6.1, Pp1s31_214V6.1, Pp1s46_42V6.1, Pp1s35_247V6.2, Pp1s22_92V6.1, Pp1s307_69V6.1, Pp1s430_30V6.2, Pp1s1_74V6.1, Pp1s188_30V6.1, Pp1s291_42V6.1, Pp1s123_98V6.2, Pp1s57_67V6.1, Pp1s61_57V6.1, Pp1s132_180V6.1, Pp1s333_57V6.3, Pp1s20_112V6.1, Pp1s47_94V6.1, Pp1s104_28V6.1, Pp1s21_387V6.1, Pp1s117_65V6.1, Pp1s23_39V6.1, Pp1s121_11V6.1, Pp1s15_288V6.1,
Pp1s191_130V6.3, Pp1s391_45V6.1, Pp1s36_230V6.2, Pp1s130_294V6.1, Pp1s9_407V6.1, Pp1s223_43V6.1, Pp1s220_81V6.1, Pp1s249_68V6.1, Pp1s54_228V6.1, Pp1s77_287V6.1, Pp1s24_210V6.2, Pp1s15_438V6.1, Pp1s81_122V6.1, Pp1s101_201V6.1, Pp1s122_170V6.1, Pp1s367_2V6.1, Pp1s201_15V6.2, Pp1s120_116V6.1, Pp1s96_127V6.1, Pp1s35_404V6.1, Pp1s55_170V6.1, Pp1s136_206V6.1, Pp1s16_128V6.1, Pp1s38_95V6.1, Pp1s324_44V6.4,
Pp1s248_87V6.1, Pp1s341_42V6.1, Pp1s142_54V6.1, Pp1s4_414V6.1, Pp1s358_18V6.1, Pp1s4_244V6.1, Pp1s55_201V6.1, Pp1s338_12V6.1, Pp1s51_275V6.1, Pp1s76_13V6.1, Pp1s231_10V6.3, Pp1s136_154V6.1, Pp1s46_114V6.1, Pp1s2_738V6.2, Pp1s194_168V6.1, Pp1s15_334V6.1, Pp1s57_62V6.1, Pp1s36_35V6.1, Pp1s200_19V6.1, Pp1s46_165V6.1, Pp1s357_36V6.1, Pp1s245_90V6.1, Pp1s35_259V6.2, Pp1s45_250V6.4, Pp1s135_101V6.1,
Pp1s251_33V6.1, Pp1s17_316V6.1, Pp1s221_3V6.1, Pp1s81_260V6.1, Pp1s168_95V6.1, Pp1s165_106V6.4, Pp1s22_122V6.1, Pp1s69_163V6.1, Pp1s211_20V6.1, Pp1s341_64V6.1, Pp1s37_241V6.1, Pp1s190_63V6.3, Pp1s58_121V6.1, Pp1s314_28V6.1, Pp1s191_130V6.2, Pp1s293_13V6.1, Pp1s37_354V6.1, Pp1s18_8V6.2, Pp1s91_93V6.1, Pp1s65_247V6.1, Pp1s114_13V6.1, Pp1s149_19V6.1, Pp1s123_43V6.1, Pp1s14_321V6.1, Pp1s69_149V6.1,
Pp1s113_68V6.1, Pp1s163_80V6.2, Pp1s75_42V6.1, Pp1s207_10V6.2, Pp1s40_279V6.1, Pp1s533_13V6.2, Pp1s3_519V6.2, Pp1s44_208V6.3, Pp1s326_65V6.1, Pp1s336_69V6.2, Pp1s109_271V6.3, Pp1s83_135V6.2, Pp1s92_55V6.1, Pp1s136_12V6.1, Pp1s31_66V6.2, Pp1s116_53V6.1, Pp1s352_61V6.1, Pp1s24_101V6.2, Pp1s269_55V6.1, Pp1s11_404V6.1, Pp1s123_46V6.1, Pp1s375_35V6.4, Pp1s245_103V6.1, Pp1s1_793V6.3, Pp1s131_151V6.1,
Pp1s391_65V6.2, Pp1s22_280V6.1, Pp1s58_31V6.1, Pp1s203_94V6.1, Pp1s124_121V6.1, Pp1s63_215V6.4, Pp1s51_25V6.1, Pp1s26_173V6.1, Pp1s45_145V6.1, Pp1s462_7V6.1, Pp1s34_11V6.1, Pp1s83_219V6.2, Pp1s301_22V6.1, Pp1s34_379V6.1, Pp1s78_28V6.2, Pp1s350_30V6.1, Pp1s23_44V6.2, Pp1s184_86V6.1, Pp1s88_192V6.2, Pp1s79_158V6.2, Pp1s6_186V6.1, Pp1s294_28V6.1, Pp1s397_39V6.1, Pp1s45_25V6.1, Pp1s194_5V6.1,
Pp1s259_116V6.1, Pp1s66_48V6.1, Pp1s477_4V6.2, Pp1s22_309V6.1, Pp1s100_106V6.1, Pp1s100_239V6.1, Pp1s118_122V6.1, Pp1s465_4V6.1, Pp1s371_34V6.1, Pp1s165_21V6.1, Pp1s45_44V6.1, Pp1s6_264V6.2, Pp1s432_26V6.1, Pp1s375_23V6.1, Pp1s71_140V6.1, Pp1s115_59V6.1, Pp1s205_17V6.1, Pp1s25_339V6.1, Pp1s22_378V6.1, Pp1s46_176V6.1, Pp1s432_23V6.1, Pp1s47_5V6.2, Pp1s68_297V6.1, Pp1s41_166V6.1, Pp1s412_13V6.1,
Pp1s30_164V6.1, Pp1s181_57V6.2, Pp1s12_208V6.1, Pp1s330_12V6.1, Pp1s105_46V6.1, Pp1s30_303V6.1, Pp1s25_330V6.1, Pp1s10_107V6.1, Pp1s144_52V6.1, Pp1s14_43V6.1, Pp1s28_218V6.1, Pp1s130_175V6.1, Pp1s32_144V6.1, Pp1s65_222V6.1, Pp1s171_81V6.1, Pp1s448_34V6.1, Pp1s118_115V6.1, Pp1s286_44V6.2, Pp1s153_20V6.1, Pp1s14_327V6.1, Pp1s30_173V6.2, Pp1s33_52V6.1, Pp1s117_53V6.2, Pp1s5_206V6.1, Pp1s14_305V6.2,
Pp1s452_10V6.1, Pp1s12_279V6.1, Pp1s74_222V6.1, Pp1s16_357V6.1, Pp1s6_152V6.1, Pp1s91_165V6.1, Pp1s123_49V6.1, Pp1s87_176V6.1, Pp1s52_243V6.3, Pp1s104_158V6.1, Pp1s193_26V6.1, Pp1s14_40V6.1, Pp1s375_27V6.1, Pp1s35_60V6.1, Pp1s219_26V6.1, Pp1s68_245V6.3, Pp1s54_205V6.1, Pp1s78_6V6.3, Pp1s106_207V6.1, Pp1s96_146V6.1, Pp1s145_99V6.1, Pp1s5_162V6.1, Pp1s132_139V6.1, Pp1s53_97V6.1, Pp1s343_49V6.1,
Pp1s140_7V6.1, Pp1s200_113V6.2, Pp1s91_91V6.1, Pp1s30_41V6.1, Pp1s72_280V6.1, Pp1s24_101V6.1, Pp1s41_310V6.1, Pp1s192_99V6.1, Pp1s215_6V6.3, Pp1s2_272V6.2, Pp1s79_265V6.1, Pp1s64_208V6.1, Pp1s23_259V6.1, Pp1s54_260V6.1, Pp1s214_32V6.2, Pp1s148_126V6.1, Pp1s44_179V6.1, Pp1s14_350V6.1, Pp1s240_22V6.1, Pp1s176_127V6.1, Pp1s56_10V6.1, Pp1s295_2V6.1, Pp1s14_317V6.4, Pp1s96_101V6.1, Pp1s55_231V6.3,
Pp1s36_60V6.1, Pp1s118_86V6.1, Pp1s25_119V6.1, Pp1s72_276V6.1, Pp1s12_233V6.1, Pp1s22_123V6.1, Pp1s171_32V6.2, Pp1s89_270V6.1, Pp1s61_190V6.1, Pp1s57_231V6.1, Pp1s9_164V6.1, Pp1s143_149V6.2, Pp1s1_415V6.1, Pp1s111_62V6.1, Pp1s54_32V6.1, Pp1s19_14V6.1, Pp1s38_76V6.3, Pp1s1_310V6.1, Pp1s13_178V6.1, Pp1s21_256V6.1, Pp1s174_98V6.1, Pp1s367_2V6.2, Pp1s42_88V6.1, Pp1s33_350V6.1, Pp1s100_24V6.1,
Pp1s170_75V6.4, Pp1s145_166V6.1, Pp1s353_6V6.1, Pp1s418_6V6.1, Pp1s15_309V6.1, Pp1s20_21V6.1, Pp1s55_203V6.1, Pp1s307_55V6.1, Pp1s540_4V6.1, Pp1s31_116V6.1, Pp1s402_46V6.1, Pp1s173_27V6.1, Pp1s99_134V6.1, Pp1s68_108V6.1, Pp1s26_171V6.1, Pp1s44_75V6.1, Pp1s90_140V6.1, Pp1s36_216V6.1, Pp1s114_137V6.1, Pp1s66_225V6.1, Pp1s101_108V6.1, Pp1s254_30V6.1, Pp1s30_174V6.1, Pp1s324_6V6.1, Pp1s201_65V6.1,
Pp1s7_276V6.1, Pp1s154_137V6.1, Pp1s145_162V6.1, Pp1s273_43V6.1, Pp1s78_70V6.1, Pp1s56_228V6.1, Pp1s217_64V6.1, Pp1s185_74V6.1, Pp1s229_48V6.1, Pp1s72_306V6.1, Pp1s7_127V6.2, Pp1s4_138V6.2, Pp1s256_14V6.1, Pp1s326_28V6.1, Pp1s137_135V6.1, Pp1s3_17V6.1, Pp1s255_65V6.1, Pp1s215_30V6.1, Pp1s35_8V6.1, Pp1s4_265V6.1, Pp1s201_61V6.1, Pp1s37_67V6.2, Pp1s215_44V6.1, Pp1s240_110V6.1, Pp1s222_84V6.1,
Pp1s215_6V6.1, Pp1s15_110V6.1, Pp1s271_53V6.1, Pp1s34_185V6.3, Pp1s62_57V6.1, Pp1s68_245V6.2, Pp1s242_76V6.1, Pp1s1_789V6.2, Pp1s215_12V6.2, Pp1s73_238V6.1, Pp1s32_187V6.1, Pp1s9_350V6.1, Pp1s106_135V6.1, Pp1s488_3V6.1, Pp1s319_48V6.1, Pp1s34_185V6.1, Pp1s120_116V6.3, Pp1s53_92V6.2, Pp1s20_6V6.1, Pp1s74_20V6.3, Pp1s534_1V6.1, Pp1s126_191V6.1, Pp1s25_296V6.2, Pp1s228_73V6.1, Pp1s48_255V6.2,
Pp1s130_296V6.2, Pp1s98_221V6.1, Pp1s245_49V6.1, Pp1s232_83V6.1, Pp1s409_51V6.1, Pp1s49_43V6.1, Pp1s60_227V6.2, Pp1s337_11V6.1, Pp1s137_104V6.1, Pp1s533_13V6.1, Pp1s3_339V6.1, Pp1s9_414V6.1, Pp1s10_88V6.1, Pp1s24_21V6.1, Pp1s131_38V6.1, Pp1s52_257V6.2, Pp1s80_154V6.1, Pp1s31_85V6.1, Pp1s154_21V6.1, Pp1s323_60V6.1, Pp1s54_175V6.1, Pp1s55_58V6.3, Pp1s65_214V6.1, Pp1s203_35V6.1, Pp1s90_140V6.2,
Pp1s125_101V6.1, Pp1s166_60V6.1, Pp1s156_110V6.1, Pp1s159_85V6.1, Pp1s401_24V6.1, Pp1s79_107V6.1, Pp1s34_186V6.3, Pp1s172_81V6.1, Pp1s68_239V6.1, Pp1s402_22V6.1, Pp1s4_62V6.1, Pp1s31_216V6.1, Pp1s16_265V6.1, Pp1s13_423V6.1, Pp1s7_40V6.1, Pp1s214_22V6.2, Pp1s184_3V6.1, Pp1s40_71V6.2, Pp1s302_37V6.1, Pp1s482_3V6.1, Pp1s26_111V6.1, Pp1s114_86V6.2, Pp1s199_24V6.1, Pp1s39_92V6.1, Pp1s296_5V6.1
